Propanoate metabolism in Enterococcus dispar ATCC 51266
Subsystem of AGORA2 Enterococcus dispar ATCC 51266, a genome-scale metabolic model of Enterococcus dispar ATCC 51266, version 2.01. It holds 7 reactions and 8 genes.

- 2-Hydroxybutyrate + NAD+ <-> 2-Oxobutanoate + H+ + NADH in the cytosol. 2-Hydroxybutyrate:NAD+ Oxidoreductase (EC 1.1.1.27), encoded by g.29867.CDS.1483 or g.29867.CDS.877.
- 2-Oxobutanoate + CoA -> Formate + Propanoyl-CoA in the cytosol. 2-Oxobutanoate formate lyase (EC 2.3.1.54), encoded by g.29867.CDS.344 or g.29867.CDS.2255.
- phosphate + Propanoyl-CoA -> CoA + Propanoyl phosphate in the cytosol. Phosphate acetyltransferase (EC 2.3.1.8), encoded by g.29867.CDS.1158.
- ADP + Propanoyl phosphate <-> ATP + Propionate in the cytosol. Propionate kinase (EC 2.7.2.1), encoded by g.29867.CDS.2638.
- (S)-methylmalonyl-CoA(5-) + Pyruvate <-> Oxaloacetate + Propanoyl-CoA in the cytosol. S 2 Methyl 3 oxopropanoyl CoA pyruvate carboxyltransferase, encoded by g.29867.CDS.248.
- Malonyl-CoA + Pyruvate <-> Acetyl-CoA + Oxaloacetate in the cytosol. Malonyl CoA pyruvate carboxytransferase, encoded by g.29867.CDS.248.
- CoA + 3-oxopropanoate + NADP+ <-> H+ + Malonyl-CoA + NADPH in the cytosol. 3-Oxopropanoate:NADP+ oxidoreductase (decarboxylating, CoA-acetylating), encoded by g.29867.CDS.2652.